MapMan bin: Cell cycle organisation > mitosis and meiosis > meiotic recombination > DNA strand exchange > HOP2-MND1 presynaptic filament stabilization complex
Species: Beta vulgaris
Database: MapMan bin assignment (PLAZA 5.0)
Identifier: 13.3.5.4.5
Parent bin: Cell cycle organisation > mitosis and meiosis > meiotic recombination > DNA strand exchange
Child terms with annotated genes: Cell cycle organisation > mitosis and meiosis > meiotic recombination > DNA strand exchange > HOP2-MND1 presynaptic filament stabilization complex > component MND1 (1); Cell cycle organisation > mitosis and meiosis > meiotic recombination > DNA strand exchange > HOP2-MND1 presynaptic filament stabilization complex > component HOP2 (1)

Cell cycle organisation > mitosis and meiosis > meiotic recombination > DNA strand exchange > HOP2-MND1 presynaptic filament stabilization complex > component MND1 (1):
EL10Ac5g12560

Cell cycle organisation > mitosis and meiosis > meiotic recombination > DNA strand exchange > HOP2-MND1 presynaptic filament stabilization complex > component HOP2 (1):
EL10Ac6g14443
